Gut microbiome atlas model msp_0820: Cysteine and methionine metabolism
Organism: unclassified Lachnoclostridium (metagenomic species pangenome msp_0820)
25 reactions.
The model file names no subsystems; reactions are grouped by the subsystem or pathway that their identifiers have in BiGG, VMH, KEGG or MetaCyc, so a group may be only a fragment of its pathway.

1. S-Adenosyl-L-homocysteine homocysteinylribohydrolase, EC 3.2.2.9
   H2O + S-Adenosyl-homocysteine ⇌ Adenine + S-Ribosylhomocysteine  (cytosol)

2. Methylthioadenosine methylthioribohydrolase, EC 3.2.2.16, 3.2.2.9
   H2O + 5-Methylthioadenosine ⇌ Adenine + 5-Methylthio-D-ribose  (cytosol)

3. serine O-acetyltransferase, EC 2.3.1.30
   Acetyl-CoA + L-Serine → CoA + O-Acetyl-L-serine  (cytosol)

4. O3-Acetyl-L-serine acetate-lyase (adding hydrogen sulfide), EC 2.5.1.47, 2.5.1.65, 4.2.99.8
   H2S + O-Acetyl-L-serine → Acetate + H+ + L-Cysteine  (cytosol)

5. O-Acetyl-L-homoserine succinate-lyase (adding cysteine), EC 2.5.1.49, 4.2.99.9
   L-Cysteine + O-Acetyl-L-homoserine ⇌ Acetate + Cystathionine  (cytosol)

6. L-Cysteine L-homocysteine-lyase (deaminating), EC 4.1.99.1, 4.4.1.1, 4.4.1.8
   H2O + L-Cysteine → NH3 + Pyruvate + H2S  (cytosol)

7. L-Cystine Lysteine-lyase (deaminating), EC 4.4.1.1, 4.4.1.8
   H2O + L-Cystine ⇌ NH3 + Pyruvate + Thiocysteine  (cytosol)

8. O-Acetyl-L-homoserine acetate-lyase (adding methanethiol), EC 2.5.1.49, 4.2.99.8, 4.2.99.10
   H2S + O-Acetyl-L-homoserine → Acetate + H+ + Homocysteine  (cytosol)

9. 5-Methyltetrahydrofolate:L-homocysteine S-methyltransferase, EC 2.1.1.13, 2.1.1.14
   5-Methyltetrahydrofolate + Homocysteine → L-Methionine + Tetrahydrofolate  (cytosol)

10. ATP:L-methione S-adenosyltransferase, EC 2.5.1.6
   H2O + ATP + L-Methionine ⇌ Phosphate + PPi + S-Adenosyl-L-methionine  (cytosol)

11. L-Methionine methanethiol-lyase (deaminating), EC 4.4.1.11
   H2O + L-Methionine ⇌ NH3 + 2-Oxobutyrate + MTTL  (cytosol)

12. 5-Methyltetrahydropteroyltri-L-glutamate:L-homocysteine, EC 2.1.1.14
   5-Methyltetrahydropteroyltri-L-glutamate + Homocysteine → L-Methionine + Tetrahydropteroyltri-L-glutamate  (cytosol)

13. O-Succinyl-L-homoserine succinate-lyase (adding cysteine), EC 2.5.1.48, 4.2.99.9, 2.5.1.-
   H2S + O-Succinyl-L-homoserine → Succinate + H+ + Homocysteine  (cytosol)

14. L-Cysteine:oxygen oxidoreductase, EC 1.13.11.20
   O2 + L-Cysteine → H+ + 3-Sulfinoalanine  (cytosol)

15. L-Cysteine:2-oxoglutarate aminotransferase, EC 2.6.1.3, 2.6.1.1
   2-Oxoglutarate + L-Cysteine ⇌ L-Glutamate + Mercaptopyruvate  (cytosol)

16. L-Cysteate:2-oxoglutarate aminotransferase, EC 2.6.1.1
   2-Oxoglutarate + L-Cysteate ⇌ L-Glutamate + 3-Sulfopyruvate  (cytosol)

17. 3-Sulfino-L-alanine:2-oxoglutarate aminotransferase, EC 2.6.1.1
   L-Glutamate + 3-Sulfinopyruvate → 2-Oxoglutarate + 3-Sulfinoalanine  (cytosol)

18. 3-Mercaptolactate:NAD+ oxidoreductase, EC 1.1.1.27
   NADH + H+ + Mercaptopyruvate → NAD + 3-Mercaptolactate  (cytosol)

19. L-Serine hydro-lyase (deaminating), EC 4.3.1.17
   L-Serine ⇌ H2O + Dehydroalanine  (cytosol)

20. Acetyl-CoA:L-homoserine O-acetyltransferase, EC 2.3.1.31
   Acetyl-CoA + L-Homoserine → CoA + O-Acetyl-L-homoserine  (cytosol)

21. O-Acetyl-L-homoserine acetate-lyase (adding methanethiol), EC 2.5.1.49
   H2S2O3 + O-Acetyl-L-homoserine + trdrd → Acetate + Sulfite + Homocysteine + trdox  (cytosol)

22. Succinyl-CoA:L-homoserine O-succinyltransferase, EC 2.3.1.46
   Succinyl-CoA + L-Homoserine → CoA + O-Succinyl-L-homoserine  (cytosol)

23. O-Succinyl-L-homoserine succinate-lyase (adding cysteine), EC 2.5.1.48, 4.2.99.9
   H2O + O-Succinyl-L-homoserine → NH3 + Succinate + H+ + 2-Oxobutyrate  (cytosol)

24. D-Cysteine sulfide-lyase (deaminating), EC 4.4.1.15
   H2O + D-Cysteine → NH3 + Pyruvate + H2S  (cytosol)

25. L-cysteate bisulfite-lyase (deaminating), EC 4.4.1.25
   H2O + L-Cysteate → NH3 + Pyruvate + Sulfite  (cytosol)